EMBL GEMs Streptomyces qinglanensis CGMCC 4 6825: Butanoate metabolism
Organism: Streptomyces qinglanensis CGMCC 4 6825
3 reactions and 4 genes.
The model file names no subsystems; reactions are grouped by the subsystem or pathway that their identifiers have in BiGG, VMH, KEGG or MetaCyc, so a group may be only a fragment of its pathway.

- NAD+ + R Acetoin → H+ + NADH + Diacetyl in the cytosol. Acetoin dehydrogenase (EC 1.1.1.303), encoded by WP_075003562.1.
- NADP+ + R Acetoin → H+ + NADPH + Diacetyl in the cytosol. Acetoin dehydrogenase, encoded by WP_075003562.1.
- CO2 + H2O ⇌ H+ + Bicarbonate in the cytosol. HCO3 equilibration reaction (EC 4.2.1.1), encoded by WP_074998303.1 or WP_075000544.1 or WP_075002778.1 (can also be spontaneous).